Organism: Yersinia pestis. Proteins placed by automatic annotation (unreviewed entries).

Sub-pathway: menaquinol from 1,4-dihydroxy-2-naphthoate
Step 1 of 2: 1,4-dihydroxy-2-naphthoate polyprenyltransferase (EC 2.5.1.74). Genes: menA (YPO0104, A0A5P8YLE9)
  an all-trans-polyprenyl diphosphate + 1,4-dihydroxy-2-naphthoate + H(+) = a 2-demethylmenaquinol + CO2 + diphosphate [RHEA:26478]

Not placed at a step:
Member: isochorismate synthase (EC 5.4.4.2). Genes: menF (y1659, Q8D0S5), menF (YPO2528, A0A5P8YHG7)
  chorismate = isochorismate [RHEA:18985]
Member: 1,4-dihydroxy-2-naphthoyl-CoA hydrolase (EC 3.1.2.28). Genes: menI (YPO2406, A0A3N4BEK2)
  1,4-dihydroxy-2-naphthoyl-CoA + H2O = 1,4-dihydroxy-2-naphthoate + CoA + H(+) [RHEA:26309]
Member: 1,4-dihydroxy-2-naphthoyl-CoA synthase (EC 4.1.3.36). Genes: menB (YPO2525, A0A380PKJ0), menB (YP_2336, A0AAX2I3E7)
  2-succinylbenzoyl-CoA + H(+) = 1,4-dihydroxy-2-naphthoyl-CoA + H2O [RHEA:26562]
Other members. Genes: menA (YP_0106, A0A0H2W047), menF (YP_2339, A0A0H2W5R4), paaI1 (YP_2193, A0AAP0Z0K7)

Pathway: menaquinone biosynthesis (quinol/quinone metabolism) in Yersinia pestis.
